MapMan bin: Protein modification > cysteine disulfide formation > endoplasmic reticulum > protein disulfide isomerase (PDI-A)
Species: Spirodela polyrhiza
Database: MapMan bin assignment (PLAZA 5.0)
Identifier: 18.12.1.5
Parent bin: Protein modification > cysteine disulfide formation > endoplasmic reticulum

Genes assigned to this bin (4):
- Spipo12G0000400
- Spipo29G0003000
- Spipo29G0018900
- Spipo3G0026900
